# glycogen storage disease type IV pathway

Organism: Mus musculus
Source: Rat Genome Database Pathway Ontology annotations
Evidence codes: ISO sequence orthology

A type of glycogen storage disease pathway involving glycogen branching enzyme 1.

Genes annotated directly: ISO from SMPDB (14):
Agl, Gbe1, Gck, Gpi1, Gusb, Gys2, Hk2, Mgam, Pgm1, Pgm2l1, Pygl, Sis, Ugdh, Ugp2

Identifier: PW:0001995
Synonyms: amylopectinosis pathway; brancher deficiency glycogenosis pathway; Branching-transferase deficiency glycogenosis pathway; deficiency of 1,4-alpha-glucan branching enzyme pathway; glycogen storage disease pathway, type IV.
Parent terms: is a glycogen storage disease pathway
